Unassigned in Bifidobacterium longum ERR2221351
Subsystem of AGORA2 Bifidobacterium longum ERR2221351, a genome-scale metabolic model of Bifidobacterium longum ERR2221351, version 2.01. It holds 3 reactions and 2 genes.

- ATP + D-glycerate => 3-Phospho-D-glycerate + ADP + proton in the cytosol. ATP:(R)-Glycerate 3-Phosphotransferase Ec:2.7.1.31, encoded by ERR2221351.contigs.RAST.CDS.1258.
- Isocitrate + Nicotinamide adenine dinucleotide phosphate <=> oxalatosuccinate(3-) + proton + Nicotinamide adenine dinucleotide phosphate - reduced in the cytosol. Isocitrate:NADP+ Oxidoreductase (Decarboxylating) Ec:1.1.1.42, encoded by ERR2221351.contigs.RAST.CDS.550.
- oxalatosuccinate(3-) + proton => 2-Oxoglutarate + Carbon dioxide in the cytosol. Oxalosuccinate:NADP+ Oxidoreductase (Decarboxylating) Ec:1.1.1.42, encoded by ERR2221351.contigs.RAST.CDS.550.